2518605.3 (emmamglass/ProbioticsAndWomensHealth): Selenocompound metabolism
Organism: Segatella hominis
7 reactions and 23 genes.
The model file names no subsystems; reactions are grouped by the subsystem or pathway that their identifiers have in BiGG, VMH, KEGG or MetaCyc, so a group may be only a fragment of its pathway.
The model names genes by KEGG entries, such as rpe:RPE_1761. These are probably homologs, not this organism's own genes.

1. ATP:selenate adenylyltransferase (rxn23129_c), EC 2.7.7.4
   Selenate + ATP <=> PPi + Adenylylselenate  (cytosol)
   Genes: rpe:RPE_1761 or keu:S101446_01006 or alus:STSP2_00020 or swp:swp_1589 or rbc:BN938_2739 or nde:NIDE0411 or sulr:B649_04385 or rbc:BN938_2741 or fte:Fluta_3921

2. Selenocystathionine L-homocysteine-lyase (deaminating) (rxn03379_c), EC 4.4.1.8
   Selenocystathionine + H2O <=> Selenohomocysteine + NH3 + Pyruvate  (cytosol)
   Genes: poc:NCTC13071_02502 or pje:CRM71_05600

3. 5-methyltetrahydropteroyltri-L-glutamate:L-selenohomocysteine Se-methyltransferase (rxn16206_c), EC 2.1.1.13, 2.1.1.14
   5-Methyltetrahydropteroyltri-L-glutamate + Selenohomocysteine <=> Tetrahydropteroyltri-L-glutamate + Selenomethionine  (cytosol)
   Genes: pdt:Prede_0762 or pdn:HMPREF9137_0954 or daa:AKL17_2636 or mbur:EQU24_19270

4. Selenomethionine methanethiol-lyase (deaminating) (rxn03263_c), EC 4.4.1.1, 4.4.1.11
   Selenomethionine + H2O <=> Methaneselenol + NH3 + 2-Oxobutyrate  (cytosol)
   Genes: cbi:CLJ_B0032

5. methaneselenol:NADP+ oxidoreductase (rxn16213_c), EC 1.8.1.9
   Methylselenic acid + 2 NADPH + 3 H+ <=> Methaneselenol + 2 H2O + 2 NADP  (cytosol)
   Genes: mnv:MNVI_37660 or fis:FIS3754_12570 or myv:G155_14230 or pje:CRM71_09350 or myn:MyAD_13165 or mjl:Mjls_5689

6. Hydrogen selenide:NADP+ oxidoreductase (rxn32752_c), EC 1.8.1.-, 1.8.1.9
   Selenite + 3 NADPH + 4 H+ <=> 3 H2O + 3 NADP + Selenide  (cytosol)
   Genes: mnv:MNVI_37660 or fis:FIS3754_12570 or myv:G155_14230 or pje:CRM71_09350 or myn:MyAD_13165 or mjl:Mjls_5689

7. Selenide,Water Dikinase (rxn27531_c), EC 2.7.9.3
   Selenide + H2O + ATP <=> Selenophosphate + Phosphate + AMP + H+  (cytosol)
   Genes: bmed:GYM46_14115